Ubiquinone biosynthesis in Wallemia hederae

Class: Cofactor biosynthesis. Proteins placed by automatic annotation (unreviewed entries).

Member: 2-methoxy-6-polyprenyl-1,4-benzoquinol methylase (EC 2.1.1.201). Genes: COQ5 (E3P99_01574, A0A4V4LTI4)
  a 2-methoxy-6-(all-trans-polyprenyl)benzene-1,4-diol + S-adenosyl-L-methionine = a 5-methoxy-2-methyl-3-(all-trans-polyprenyl)benzene-1,4-diol + S-adenosyl-L-homocysteine + H(+) [RHEA:28286]
Member: 4-hydroxybenzoate polyprenyltransferase (EC 2.5.1.39). Genes: E3P99_02008 (A0A4T0FRN9)
  an all-trans-polyprenyl diphosphate + 4-hydroxybenzoate = a 4-hydroxy-3-(all-trans-polyprenyl)benzoate + diphosphate [RHEA:44504]
Member: 3-demethoxyubiquinol 3-hydroxylase (EC 1.14.99.60). Genes: COQ7 (E3P99_01349, A0A4T0FR24)
  a 5-methoxy-2-methyl-3-(all-trans-polyprenyl)benzene-1,4-diol + AH2 + O2 = a 3-demethylubiquinol + A + H2O [RHEA:50908]
Member: 4-hydroxy-3-methoxy-5-polyprenylbenzoate decarboxylase (EC 4.1.1.130). Genes: COQ4 (E3P99_02906, A0A4V4LSV2)
  a 4-hydroxy-3-methoxy-5-(all-trans-polyprenyl)benzoate + H(+) = a 2-methoxy-6-(all-trans-polyprenyl)phenol + CO2 [RHEA:81179]
Member: 4-hydroxy-3-polyprenylbenzoate 5-hydroxylase (EC 1.14.15.45); 2-methoxy-6-polyprenylphenol 4-hydroxylase (EC 1.14.15.46). Genes: COQ6 (E3P99_02442, A0A4T0FJJ7)
  a 4-hydroxy-3-(all-trans-polyprenyl)benzoate + 2 reduced [2Fe-2S]-[ferredoxin] + O2 + 2 H(+) = a 3,4-dihydroxy-5-(all-trans-polyprenyl)benzoate + 2 oxidized [2Fe-2S]-[ferredoxin] + H2O [RHEA:81195]
  a 2-methoxy-6-(all-trans-polyprenyl)phenol + 2 reduced [2Fe-2S]-[ferredoxin] + O2 + 2 H(+) = a 2-methoxy-6-(all-trans-polyprenyl)benzene-1,4-diol + 2 oxidized [2Fe-2S]-[ferredoxin] + H2O [RHEA:81183]
